Gut microbiome atlas model msp_0632: Fructose and mannose metabolism
Organism: unclassified Ruminococcaceae (metagenomic species pangenome msp_0632)
5 reactions.
The model file names no subsystems; reactions are grouped by the subsystem or pathway that their identifiers have in BiGG, VMH, KEGG or MetaCyc, so a group may be only a fragment of its pathway.

1. D-Mannose 6-phosphate 1,6-phosphomutase (rxn01329), EC 5.4.2.8
   D-mannose-6-phosphate <=> D-Mannose1-phosphate  (cytosol)

2. GTP:alpha-D-mannose-1-phosphate guanylyltransferase (rxn00641), EC 2.7.7.13
   GTP + D-Mannose1-phosphate <=> PPi + GDP-mannose  (cytosol)

3. ATP:D-fructose-1-phosphate 6-phosphotransferase (rxn01492), EC 2.7.1.56
   ATP + D-fructose-1-phosphate => ADP + D-fructose-1,6-bisphosphate  (cytosol)

4. D-Fructose 1-phosphate D-glyceraldehyde-3-phosphate-lyase (rxn01870), EC 4.1.2.13
   D-fructose-1-phosphate => Glycerone-phosphate + D-Glyceraldehyde  (cytosol)

5. ATP:D-allose 6-phosphotransferase (rxn02552), EC 2.7.1.55
   ATP + D-Allose => ADP + D-Allose 6-phosphate  (cytosol)